A KEGG organism pathway
Organism: Variovorax paradoxus B4 (Prokaryotes > Bacteria > Betaproteobacteria > Variovorax)
The steps and any description are KEGG's general ones. This genome's genes are matched to them by orthology.

[Reaction sequence 1 (genes listed for only part of it)]
1. D-Galactose <=> alpha-D-Galactose (R10619, EC 5.1.3.3). Catalysed by aldose 1-epimerase: VAPA_1c10920.
2. alpha-D-Galactose => alpha-D-Galactose 1-phosphate. Reaction R01092. No gene is listed for this step.
3. alpha-D-Galactose 1-phosphate + UDP-glucose <=> UDP-alpha-D-galactose + D-Glucose 1-phosphate. Reaction R00955. No gene is listed for this step.
4. UDP-alpha-D-galactose <=> UDP-glucose. UDP-glucose <=> UDP-alpha-D-galactose (R00291, EC 5.1.3.2). Catalysed by UDP-glucose 4-epimerase: galE (VAPA_1c08380).

[Further reactions]
  2-Dehydro-3-deoxy-D-galactonate => 2-Dehydro-3-deoxy-6-phospho-D-galactonate. ATP + 2-Dehydro-3-deoxy-D-galactonate <=> ADP + 2-Dehydro-3-deoxy-6-phospho-D-galactonate (R03387, EC 2.7.1.58). Catalysed by 2-dehydro-3-deoxygalactonokinase: VAPA_1c38140.
  2-Dehydro-3-deoxy-6-phospho-D-galactonate => D-Glyceraldehyde 3-phosphate. 2-Dehydro-3-deoxy-6-phospho-D-galactonate <=> Pyruvate + D-Glyceraldehyde 3-phosphate (R01064, EC 4.1.2.21). Catalysed by 2-dehydro-3-deoxyphosphogalactonate aldolase: VAPA_1c38150.
  Galactitol => D-Tagatose. Galactitol + NAD+ <=> D-Tagatose + NADH + H+ (R02928, EC 1.1.1.16). Catalysed by galactitol 2-dehydrogenase / sorbitol dehydrogenase: VAPA_1c11690.
  D-Tagatose 6-phosphate <=> D-Tagatose 1,6-bisphosphate. D-Tagatose 6-phosphate + ATP <=> D-Tagatose 1,6-bisphosphate + ADP (R03236, EC 2.7.1.11). Catalysed by ATP-dependent phosphofructokinase / diphosphate-dependent phosphofructokinase: VAPA_1c05200.
  alpha-D-Glucose <=> alpha-D-Glucose 6-phosphate. ATP + alpha-D-Glucose <=> ADP + alpha-D-Glucose 6-phosphate (R01786, EC 2.7.1.2). Catalysed by glucokinase: VAPA_1c10360.
  Sucrose => D-Glucose + D-Fructose. Sucrose + H2O <=> D-Fructose + D-Glucose (R00801, EC 3.2.1.20). Catalysed by alpha-glucosidase: VAPA_1c04960.
  D-Glucose 1-phosphate <=> UDP-glucose. UTP + D-Glucose 1-phosphate <=> Diphosphate + UDP-glucose (R00289, EC 2.7.7.9). Catalysed by UTP--glucose-1-phosphate uridylyltransferase: galU (VAPA_1c13720).
  D-Glucose 1-phosphate <=> alpha-D-Glucose 6-phosphate (R00959, EC 5.4.2.2). Catalysed by phosphoglucomutase: VAPA_1c26100.

The pathway described above: Galactose metabolism - Variovorax paradoxus B4
KEGG pathway vpd00052
Class: Metabolism > Carbohydrate metabolism
